# Lipid metabolism > phytosterol metabolism > phytosterol glycosylation > UDP-glucose:sterol glucosyltransferase

Organism: Beta vulgaris subsp. vulgaris
Source: MapMan bin assignment (MapMan store resource 534)

Genes assigned to this bin (4):
bv7_167190_znxq, bv1_011710_cchg, bv4_080750_iimy, bv1_011650_hxfa

Identifier: 5.5.3.1
Parent bin: Lipid metabolism > phytosterol metabolism > phytosterol glycosylation
